Glycerol degradation via glycerol kinase pathway in Sphingomonas populi

Class: Polyol metabolism. Proteins placed by automatic annotation (unreviewed entries).

Sub-pathway: sn-glycerol 3-phosphate from glycerol
Step 1 of 1: glycerol kinase (EC 2.7.1.30). Genes: glpK (EWE75_09165, A0A4Q6XXE1)
  glycerol + ATP = sn-glycerol 3-phosphate + ADP + H(+) [RHEA:21644]
